Menaquinone biosynthesis in Thermanaerosceptrum fracticalcis DRI-13

Genome GCF_000746025.2 (Clostridia); 3 of 12 orthologous groups present.

- MenH, 2-succinyl-6-hydroxy-2,4-cyclohexadiene-1-carboxylate synthase (COG0596; EC 4.2.99.20): BR63_RS07570 (WP_034422407.1, 198 aa)
  5-enolpyruvoyl-6-hydroxy-2-succinyl-cyclohex-3-ene-1-carboxylate = (1R,6R)-6-hydroxy-2-succinyl-cyclohexa-2,4-diene-1-carboxylate + pyruvate
- FadM, 1,4-dihydroxy-2-naphthoyl-CoA hydrolase (COG0824; EC 3.1.2.28): BR63_RS07755 (WP_034425190.1, 140 aa)
  1,4-dihydroxy-2-naphthoyl-CoA + H2O = 1,4-dihydroxy-2-naphthoate + CoA + H(+)
- MqnA, Chorismate dehydratase (COG1427; EC 4.2.1.151): BR63_RS14185 (WP_034421299.1, 277 aa)
  chorismate = 3-[(1-carboxyvinyl)-oxy]benzoate + H2O
Not found in this genome: MenF (COG1169), MenD (COG1165), MenC (COG1441), MenE/FadK (COG0318), MenB (COG0447), MenA (COG1575), Add (COG1816), MtnN (COG0775), MqnD (COG2107)
